# Protein export - Rhizobium leguminosarum bv. trifolii CB782
KEGG pathway rlu03060
Organism: Rhizobium leguminosarum bv. trifolii CB782 (Prokaryotes > Bacteria > Alphaproteobacteria > Rhizobium)
Projected from a reference pathway through KEGG orthologs, so not all of it need apply to this organism.
Class: Genetic Information Processing > Folding, sorting and degradation

The protein export is the active transport of proteins from the cytoplasm to the exterior of the cell, or to the periplasmic compartment in Gram-negative bacteria. The sec dependent pathway is the general protein export system that transports newly synthesized proteins into or across the cell membrane. The translocation channel is formed from a conserved trimeric membrane protein complex, called the Sec61/SecY complex. The twin-arginine translocation (Tat) pathway is another protein transport system that transports folded proteins in bacteria, archaea, and chloroplasts. Many Tat systems comprise three functionally different membrane proteins, TatA, TatB, and TatC, but TatA and TatE seem to have overlapping functions, with TatA having by far the more important role.

Genes:
* secY (RLEG12_17870): preprotein translocase subunit SecY [K03076]
* RLEG12_17700: preprotein translocase subunit SecE [K03073]
* RLEG12_20465: preprotein translocase subunit SecG [K03075]
* RLEG12_12805: preprotein translocase subunit SecD [K12257]
* RLEG12_18940: preprotein translocase subunit SecD [K12257]
* RLEG12_18935: preprotein translocase [K03210]
* RLEG12_11695: insertase [K03217]
* RLEG12_29125: preprotein translocase subunit SecA [K03070; EC 7.4.2.8]
* RLEG12_31305: preprotein translocase subunit SecB [K03071]
* RLEG12_30265: Ffh, signal recognition particle protein [K03106; EC 3.6.5.4]
* RLEG12_30245: cell division protein FtsY [K03110]
* RLEG12_07970: preprotein translocase subunit TatA [K03116]
* RLEG12_18895: preprotein translocase subunit TatA [K03116]
* RLEG12_18900: translocase [K03117]
* RLEG12_18905: preprotein translocase subunit TatC [K03118]
* RLEG12_16355: signal peptidase [K03100; EC 3.4.21.89]
* RLEG12_11500: peptidase A8 [K03101; EC 3.4.23.36]
